One subsystem of EMBL GEMs Tropicibacter multivorans CECT 7557, a genome-scale metabolic model of Tropicibacter multivorans CECT 7557: 71 reactions and 4 genes.
The model file names no subsystems; reactions are grouped by the subsystem or pathway that their identifiers have in BiGG, VMH, KEGG or MetaCyc, so a group may be only a fragment of its pathway.

1. 23cAMP transport via diffusion (extracellular to periplasm)
   2',3'-Cyclic AMP [extracellular space] <-> 2',3'-Cyclic AMP [periplasm]

2. 23cCMP transport via diffusion (extracellular to periplasm)
   2',3'-Cyclic CMP [extracellular space] <-> 2',3'-Cyclic CMP [periplasm]

3. 23cGMP transport via diffusion (extracellular to periplasm)
   2',3'-Cyclic GMP [extracellular space] <-> 2',3'-Cyclic GMP [periplasm]

4. 23cUMP transport via diffusion (extracellular to periplasm)
   2',3'-Cyclic UMP [extracellular space] <-> 2',3'-Cyclic UMP [periplasm]

5. Acetate transport via diffusion (extracellular to periplasm)
   Acetate [extracellular space] <-> Acetate [periplasm]
   Genes: WP_058288822.1 or WP_058289022.1

6. GlcNAc-anhMurNAc transport via diffusion (extracellular to periplasm)
   N-Acetyl-D-glucosamine(anhydrous)N-Acetylmuramic acid [extracellular space] <-> N-Acetyl-D-glucosamine(anhydrous)N-Acetylmuramic acid [periplasm]

7. L-aspartate transport via diffusion (extracellular to periplasm)
   L-Aspartate [extracellular space] <-> L-Aspartate [periplasm]

8. Butanesulfonate transport via diffusion (extracellular to periplasm)
   Butanesulfonate [extracellular space] <-> Butanesulfonate [periplasm]
   Genes: WP_058288822.1 or WP_058289022.1

9. Butyrate transport via diffusion (extracellular to periplasm)
   Butyrate (n-C4:0) [extracellular space] <-> Butyrate (n-C4:0) [periplasm]
   Genes: WP_058288822.1 or WP_058289022.1

10. Calcium (Ca+2) transport via diffusion (extracellular to periplasm), EC 3.6.3.8
   Calcium [extracellular space] <-> Calcium [periplasm]
   Genes: WP_058288822.1 or WP_058289022.1

11. Choline transport via diffusion (extracellular to periplasm)
   Choline [extracellular space] <-> Choline [periplasm]

12. Chloride (Cl-1) transport via diffusion (extracellular to periplasm)
   Chloride [extracellular space] <-> Chloride [periplasm]
   Genes: WP_058288822.1 or WP_058289022.1

13. CO2 transport via diffusion (extracellular to periplasm)
   CO2 [extracellular space] <-> CO2 [periplasm]
   Genes: WP_058288822.1 or WP_058289022.1

14. Cobalt (Co+2) transport via diffusion (extracellular to periplasm)
   Co2+ [extracellular space] <-> Co2+ [periplasm]
   Genes: WP_058288822.1 or WP_058289022.1

15. Copper (Cu+2) transport via diffusion (extracellular to periplasm)
   Cu2+ [extracellular space] <-> Cu2+ [periplasm]
   Genes: WP_058288822.1 or WP_058289022.1

16. Copper (Cu+1) transport via diffusion (extracellular to periplasm)
   Cu+ [extracellular space] <-> Cu+ [periplasm]
   Genes: WP_058288822.1 or WP_058289022.1

17. Cytidine transport via diffusion (extracellular to periplasm)
   Cytidine [extracellular space] <-> Cytidine [periplasm]

18. D-Alanine transport via diffusion (extracellular to periplasm)
   D-Alanine [extracellular space] <-> D-Alanine [periplasm]

19. Decanoate transport via diffusion (extracellular to periplasm)
   Decanoate (n-C10:0) [extracellular space] <-> Decanoate (n-C10:0) [periplasm]

20. Ethanesulfonate transport via diffusion (extracellular to periplasm)
   Ethanesulfonate [extracellular space] <-> Ethanesulfonate [periplasm]
   Genes: WP_058288822.1 or WP_058289022.1

21. Ethanol transport via diffusion (extracellular to periplasm)
   Ethanol [extracellular space] <-> Ethanol [periplasm]
   Genes: WP_058288822.1 or WP_058289022.1

22. Iron (II) transport via diffusion (extracellular to periplasm)
   Fe2+ [extracellular space] <-> Fe2+ [periplasm]
   Genes: WP_058288822.1 or WP_058289022.1

23. Iron (III) transport via diffusion (extracellular to periplasm)
   Fe3+ [extracellular space] <-> Fe3+ [periplasm]
   Genes: WP_058288822.1 or WP_058289022.1

24. Formate transport via diffusion (extracellular to periplasm)
   Formate [extracellular space] <-> Formate [periplasm]
   Genes: WP_058288822.1 or WP_058289022.1

25. Glycero-3-phosphocholine transport via diffusion (extracellular to periplasm)
   Sn-Glycero-3-phosphocholine [extracellular space] <-> Sn-Glycero-3-phosphocholine [periplasm]

26. Glycero-3-phosphoethanolamine transport via diffusion (extracellular to periplasm)
   Sn-Glycero-3-phosphoethanolamine [extracellular space] <-> Sn-Glycero-3-phosphoethanolamine [periplasm]

27. Glycero-3-phospho-1-inositol transport via diffusion (extracellular to periplasm)
   Sn-Glycero-3-phospho-1-inositol [extracellular space] <-> Sn-Glycero-3-phospho-1-inositol [periplasm]

28. Glycerophosphserine transport via diffusion (extracellular to periplasm)
   Glycerophosphoserine [extracellular space] <-> Glycerophosphoserine [periplasm]

29. D-gluconate transport via diffusion (extracellular to periplasm)
   D-Gluconate [extracellular space] <-> D-Gluconate [periplasm]

30. Glucose transport via diffusion (extracellular to periplasm)
   D-Glucose [extracellular space] <-> D-Glucose [periplasm]

31. D-glucuronat transport via diffusion (extracellular to periplasm)
   D-Glucuronate [extracellular space] <-> D-Glucuronate [periplasm]
   Genes: WP_058288822.1 or WP_058289022.1

32. Glycerol-2-phosphate transport via diffusion (extracellular to periplasm)
   Glycerol 2-phosphate [extracellular space] <-> Glycerol 2-phosphate [periplasm]

33. Glycerol transport via diffusion (extracellular to periplasm)
   Glycerol [extracellular space] <-> Glycerol [periplasm]
   Genes: WP_058288822.1 or WP_058289022.1

34. Glycine transport via diffusion (extracellular to periplasm)
   Glycine [extracellular space] <-> Glycine [periplasm]

35. H2O transport via diffusion (extracellular to periplasm)
   H2O [extracellular space] <-> H2O [periplasm]
   Genes: WP_058288588.1 or WP_058288822.1 or WP_058289022.1 or WP_058289032.1 (can also be spontaneous)

36. H2s transport via diffusion (extracellular to periplasm)
   Hydrogen sulfide [extracellular space] <-> Hydrogen sulfide [periplasm]

37. Hydrogen transport via diffusion (extracellular to periplasm)
   H2 [extracellular space] <-> H2 [periplasm]
   Genes: WP_058288822.1 or WP_058289022.1

38. L-histidine transport via diffusion (extracellular to periplasm)
   L-Histidine [extracellular space] <-> L-Histidine [periplasm]

39. Proton transport via diffusion (extracellular to periplasm)
   H+ [extracellular space] <-> H+ [periplasm]
   Genes: WP_058288822.1 or WP_058289022.1

40. Hypoxanthine transport via diffusion (extracellular to periplasm)
   Hypoxanthine [extracellular space] <-> Hypoxanthine [periplasm]
   Genes: WP_058288822.1 or WP_058289022.1

41. L-isoleucine transport via diffusion (extracellular to periplasm)
   L-Isoleucine [extracellular space] <-> L-Isoleucine [periplasm]
   Genes: WP_058288822.1 or WP_058289022.1

42. Isethionate transport via diffusion (extracellular to periplasm)
   Isethionic acid [extracellular space] <-> Isethionic acid [periplasm]
   Genes: WP_058288822.1 or WP_058289022.1

43. Potassium transport via diffusion (extracellular to periplasm)
   Potassium [extracellular space] <-> Potassium [periplasm]
   Genes: WP_058288822.1 or WP_058289022.1

44. L-leucine transport via diffusion (extracellular to periplasm)
   L-Leucine [extracellular space] <-> L-Leucine [periplasm]
   Genes: WP_058288822.1 or WP_058289022.1

45. L-lysine transport via diffusion (extracellular to periplasm)
   L-Lysine [extracellular space] <-> L-Lysine [periplasm]
   Genes: WP_058288822.1 or WP_058289022.1

46. Methanol transport via diffusion (extracellular to periplasm)
   Methanol [extracellular space] <-> Methanol [periplasm]
   Genes: WP_058288822.1 or WP_058289022.1

47. L-methionine transport via diffusion (extracellular to periplasm)
   L-Methionine [extracellular space] <-> L-Methionine [periplasm]

48. Magnesium (Mg+2) transport via diffusion (extracellular to periplasm)
   Magnesium [extracellular space] <-> Magnesium [periplasm]
   Genes: WP_058288822.1 or WP_058289022.1

49. Manganese (Mn+2) transport via diffusion (extracellular to periplasm)
   Mn2+ [extracellular space] <-> Mn2+ [periplasm]
   Genes: WP_058288822.1 or WP_058289022.1

50. Molybdate transport via diffusion (extracellular to periplasm)
   Molybdate [extracellular space] <-> Molybdate [periplasm]
   Genes: WP_058288822.1 or WP_058289022.1

51. Sodium transport via diffusion (extracellular to periplasm)
   Sodium [extracellular space] <-> Sodium [periplasm]
   Genes: WP_058288822.1 or WP_058289022.1

52. Ammonia transport via diffusion (extracellular to periplasm)
   Ammonium [extracellular space] <-> Ammonium [periplasm]
   Genes: WP_058288822.1 or WP_058289022.1 (can also be spontaneous)

53. Nickel transport via diffusion (extracellular to periplasm)
   Nickel [extracellular space] <-> Nickel [periplasm]
   Genes: WP_058288822.1 or WP_058289022.1

54. Nitrite transport via diffusion (extracellular to periplasm)
   Nitrite [extracellular space] <-> Nitrite [periplasm]
   Genes: WP_058288822.1 or WP_058289022.1

55. Nitrate transport via diffusion (extracellular to periplasm)
   Nitrate [extracellular space] <-> Nitrate [periplasm]
   Genes: WP_058288822.1 or WP_058289022.1

56. Octanoate transport via diffusion (extracellular to periplasm)
   Octanoate (n-C8:0) [extracellular space] <-> Octanoate (n-C8:0) [periplasm]

57. Phosphate transport via diffusion (extracellular to periplasm)
   Phosphate [extracellular space] <-> Phosphate [periplasm]
   Genes: WP_058288822.1 or WP_058289022.1

58. Propionate transport via diffusion
   Propionate (n-C3:0) [extracellular space] <-> Propionate (n-C3:0) [periplasm]
   Genes: WP_058288822.1 or WP_058289022.1

59. L-Prolinylglycine transport via diffusion (extracellular to periplasm)
   L-Prolinylglycine [extracellular space] <-> L-Prolinylglycine [periplasm]

60. L-proline transport via diffusion (extracellular to periplasm)
   L-Proline [extracellular space] <-> L-Proline [periplasm]

61. Pyruvate transport via diffusion (extracellular to periplasm)
   Pyruvate [extracellular space] <-> Pyruvate [periplasm]
   Genes: WP_058288822.1 or WP_058289022.1

62. Ribose transport via diffusion (extracellular to periplasm)
   D-Ribose [extracellular space] <-> D-Ribose [periplasm]

63. L-serine transport via diffusion (extracellular to periplasm)
   L-Serine [extracellular space] <-> L-Serine [periplasm]

64. Sulfite transport via diffusion (extracellular to periplasm)
   Sulfite [extracellular space] <-> Sulfite [periplasm]
   Genes: WP_058288822.1 or WP_058289022.1

65. Sulfate transport via diffusion (extracellular to periplasm)
   Sulfate [extracellular space] <-> Sulfate [periplasm]
   Genes: WP_058288822.1 or WP_058289022.1

66. Sucrose transport transport via diffusion (extracellular to periplasm)
   Sucrose [extracellular space] <-> Sucrose [periplasm]

67. Sulfoaceate transport via diffusion (extracellular to periplasm)
   Sulfoacetate [extracellular space] <-> Sulfoacetate [periplasm]
   Genes: WP_058288822.1 or WP_058289022.1

68. Taurine transport via diffusion (extracellular to periplasm)
   Taurine [extracellular space] <-> Taurine [periplasm]
   Genes: WP_058288822.1 or WP_058289022.1

69. Thiosulfate transport via diffusion (extracellular to periplasm)
   Thiosulfate [extracellular space] <-> Thiosulfate [periplasm]
   Genes: WP_058288822.1 or WP_058289022.1

70. L-valine transport via diffusion (extracellular to periplasm)
   L-Valine [extracellular space] <-> L-Valine [periplasm]
   Genes: WP_058288822.1 or WP_058289022.1

71. Zinc (Zn+2) transport via diffusion (extracellular to periplasm)
   Zinc [extracellular space] <-> Zinc [periplasm]
   Genes: WP_058288822.1 or WP_058289022.1

Genes: WP_058288822.1, WP_058289022.1, WP_058288588.1, WP_058289032.1

Subsystem: Transport, Outer Membrane Porin